Selenocompound metabolism - Acidihalobacter prosperus
KEGG pathway aprs00450
Organism: Acidihalobacter prosperus (Prokaryotes > Bacteria > other Gammaproteobacteria > Acidihalobacter)
Genes are placed on KEGG's reference pathway by orthology. The organism may not use every step.
Class: Metabolism > Metabolism of other amino acids

Reactions:
  Selenate => Adenylyl selenate. ATP + Selenate <=> Diphosphate + Adenylyl selenate (R04929, EC 2.7.7.4). Catalysed by bifunctional enzyme CysN/CysC: BI364_07475; sulfate adenylyltransferase subunit 2: BI364_07470; sulfate adenylyltransferase: BI364_05155, BI364_05185.
  Selenohomocysteine => L-Selenomethionine. Selenohomocysteine + 5-Methyltetrahydropteroyltri-L-glutamate <=> L-Selenomethionine + Tetrahydropteroyltri-L-glutamate (R09365, EC 2.1.1.13, 2.1.1.14). Catalysed by 5-methyltetrahydrofolate--homocysteine methyltransferase: BI364_03540; 5-methyltetrahydropteroyltriglutamate--homocysteine methyltransferase: BI364_12865.
  L-Selenomethionine => Selenomethionyl-tRNA(Met). ATP + L-Selenomethionine + tRNA(Met) <=> AMP + Diphosphate + Selenomethionyl-tRNA(Met) (R04773, EC 6.1.1.10). Catalysed by methionyl-tRNA synthetase: metG (BI364_13985).
  Selenite => Hydrogen selenide. Hydrogen selenide + 3 NADP+ + 3 H2O <=> Selenite + 3 NADPH + 5 H+ (R03596, EC 1.8.1.9). Catalysed by thioredoxin reductase (NADPH): BI364_08570.
  Methylselenic acid => Methaneselenol. 2 NADPH + 2 H+ + Methylselenic acid <=> 2 NADP+ + 2 H2O + Methaneselenol (R09372, EC 1.8.1.9). Catalysed by thioredoxin reductase (NADPH): BI364_08570.
